AMP biosynthesis via salvage pathway in Phocaeicola coprophilus DSM 18228 = JCM 13818

Class: Purine metabolism. Proteins placed by automatic annotation (unreviewed entries).

Sub-pathway: AMP from ADP
Step 1 of 1: adenylate kinase (EC 2.7.4.3). Genes: adk (BACCOPRO_02081, S0FDN7)
  AMP + ATP = 2 ADP [RHEA:12973]

Sub-pathway: AMP from adenine
Step 1 of 1: adenine phosphoribosyltransferase (EC 2.4.2.7). Genes: apt (BACCOPRO_00219, S0F876)
  AMP + diphosphate = 5-phospho-alpha-D-ribose 1-diphosphate + adenine [RHEA:16609]
